Polyunsaturated fatty acid biosynthesis in Vidua macroura

Class: Lipid metabolism. Proteins placed by automatic annotation (unreviewed entries).

Other members. Genes: Fads1_1 (VIDMAC_R09930, A0A852EM05)
